L-arginine biosynthesis in Halostagnicola kamekurae

Class: Amino-acid biosynthesis. Proteins placed by automatic annotation (unreviewed entries).

Sub-pathway: carbamoyl phosphate from bicarbonate
Step 1 of 1: carbamoyl-phosphate synthase (glutamine-hydrolyzing) (EC 6.3.5.5). Genes: carA (SAMN04488556_2543, A0A1I6SC01)
  hydrogencarbonate + L-glutamine + 2 ATP + H2O = carbamoyl phosphate + L-glutamate + 2 ADP + phosphate + 2 H(+) [RHEA:18633]
  L-glutamine + H2O = L-glutamate + NH4(+) [RHEA:15889]
Step 1 of 1: carbamoyl-phosphate synthase (glutamine-hydrolyzing) (EC 6.3.5.5); carbamoyl-phosphate synthase (ammonia) (EC 6.3.4.16). Genes: carB (SAMN04488556_0940, A0A1I6Q2P5)
  hydrogencarbonate + L-glutamine + 2 ATP + H2O = carbamoyl phosphate + L-glutamate + 2 ADP + phosphate + 2 H(+) [RHEA:18633]
  hydrogencarbonate + NH4(+) + 2 ATP = carbamoyl phosphate + 2 ADP + phosphate + 2 H(+) [RHEA:18029]

Sub-pathway: L-arginine from L-ornithine and carbamoyl phosphate
Step 2 of 3: argininosuccinate synthase (EC 6.3.4.5). Genes: argG (SAMN04488556_0547, A0A1I6PGT3)
  L-citrulline + L-aspartate + ATP = 2-(N(omega)-L-arginino)succinate + AMP + diphosphate + H(+) [RHEA:10932]
Step 3 of 3: argininosuccinate lyase (EC 4.3.2.1). Genes: argH (SAMN04488556_0548, A0A1I6PGY3)
  2-(N(omega)-L-arginino)succinate = fumarate + L-arginine [RHEA:24020]

Not placed at a step:
Member: [amino-group carrier protein]-L-2-aminoadipate 6-kinase (EC 2.7.2.17); [amino-group carrier protein]-L-glutamate 6-kinase (EC 2.7.2.19). Genes: lysZ (SAMN04488556_0552, A0A1I6PHI7)
  [amino-group carrier protein]-C-terminal-N-(1,4-dicarboxybutan-1-yl)-L-glutamine + ATP = [amino-group carrier protein]-C-terminal-N-(1-carboxy-5-phosphooxy-5-oxopentan-1-yl)-L-glutamine + ADP [RHEA:41944]
  [amino-group carrier protein]-C-terminal-gamma-(L-glutamyl)-L-glutamate + ATP = [amino-group carrier protein]-C-terminal-gamma-(5-phospho-L-glutamyl)-L-glutamate + ADP [RHEA:52632]
Member: [amino group carrier protein]-lysine hydrolase (EC 3.5.1.130); [amino group carrier protein]-ornithine hydrolase (EC 3.5.1.132). Genes: lysK (SAMN04488556_0554, A0A1I6PH97)
  [amino-group carrier protein]-C-terminal-gamma-(L-lysyl)-L-glutamate + H2O = [amino-group carrier protein]-C-terminal-L-glutamate + L-lysine [RHEA:48684]
  [amino-group carrier protein]-C-terminal-gamma-(L-ornithyl)-L-glutamate + H2O = [amino-group carrier protein]-C-terminal-L-glutamate + L-ornithine [RHEA:52676]
Member: [amino-group carrier protein]-5-phospho-L-glutamate reductase (EC 1.2.1.106); [amino-group carrier protein]-6-phospho-L-2-aminoadipate reductase (EC 1.2.1.103). Genes: lysY (SAMN04488556_0551, A0A1I6PH01)
  [amino-group carrier protein]-C-terminal-gamma-(L-glutamyl-5-semialdehyde)-L-glutamate + phosphate + NADP(+) = [amino-group carrier protein]-C-terminal-gamma-(5-phospho-L-glutamyl)-L-glutamate + NADPH + H(+) [RHEA:52668]
  [amino-group carrier protein]-C-terminal-N-(1-carboxy-5-oxopentan-1-yl)-L-glutamine + phosphate + NADP(+) = [amino-group carrier protein]-C-terminal-N-(1-carboxy-5-phosphooxy-5-oxopentan-1-yl)-L-glutamine + NADPH + H(+) [RHEA:41948]
